D-ribose degradation in Streptomyces puniciscabiei

Class: Carbohydrate metabolism. Proteins placed by automatic annotation (unreviewed entries).

Sub-pathway: D-ribose 5-phosphate from beta-D-ribopyranose
Step 1 of 2: D-ribose pyranase (EC 5.4.99.62). Genes: rbsD (FB563_3945, A0A542UIK7)
  beta-D-ribopyranose = beta-D-ribofuranose [RHEA:25432]
Step 2 of 2: ribokinase (EC 2.7.1.15). Genes: rbsK (FB563_3946, A0A542UIJ6), rbsK (FB563_4854, A0A542UL41)
  D-ribose + ATP = D-ribose 5-phosphate + ADP + H(+) [RHEA:13697]
